Organism: Flammeovirga agarivorans. Proteins placed by automatic annotation (unreviewed entries).

Sub-pathway: protein N(6)-(lipoyl)lysine from octanoyl-[acyl-carrier-protein]
Step 1 of 2: lipoyl(octanoyl) transferase (EC 2.3.1.181). Genes: lipB (HGP29_25850, A0A7X8XZ50)
  octanoyl-[ACP] + L-lysyl-[protein] = N(6)-octanoyl-L-lysyl-[protein] + holo-[ACP] + H(+) [RHEA:17665]
Step 2 of 2: lipoyl synthase (EC 2.8.1.8). Genes: lipA (HGP29_16995, A0A7X8XX78)
  [[Fe-S] cluster scaffold protein carrying a second [4Fe-4S](2+) cluster] + N(6)-octanoyl-L-lysyl-[protein] + 2 oxidized [2Fe-2S]-[ferredoxin] + 2 S-adenosyl-L-methionine + 4 H(+) = [[Fe-S] cluster scaffold protein] + N(6)-[(R)-dihydrolipoyl]-L-lysyl-[protein] + 4 Fe(3+) + 2 hydrogen sulfide + 2 5'-deoxyadenosine + 2 L-methionine + 2 reduced [2Fe-2S]-[ferredoxin] [RHEA:16585]

Pathway: protein lipoylation via endogenous pathway (protein modification) in Flammeovirga agarivorans.
